L-cysteine biosynthesis in Actinoplanes regularis

Class: Amino-acid biosynthesis. Proteins placed by automatic annotation (unreviewed entries).

Sub-pathway: L-cysteine from L-homocysteine and L-serine
Step 1 of 2: cystathionine beta-synthase (EC 4.2.1.22). Genes: SAMN06264365_103393 (A0A238XEZ2)
  L-homocysteine + L-serine = L,L-cystathionine + H2O [RHEA:10112]
